MapMan bin: Protein biosynthesis > ribosome biogenesis > large ribosomal subunit (LSU) > LSU proteome > component RPL19
Species: Secale cereale
Database: MapMan bin assignment (PLAZA 5.0)
Identifier: 17.1.2.1.20
Parent bin: Protein biosynthesis > ribosome biogenesis > large ribosomal subunit (LSU) > LSU proteome

Genes assigned to this bin (3):
- GWHGASIY006328
- GWHGASIY016133
- GWHGASIY039360
